# RNA biosynthesis > transcriptional regulation > B3  transcription factor superfamily

Organism: Oryza brachyantha
Source: MapMan bin assignment (PLAZA 5.0)

RNA biosynthesis > transcriptional regulation > B3  transcription factor superfamily > transcription factor (ARF) (25):
- LOC102699936 (auxin response factor 7)
- LOC102700795 (auxin response factor 11)
- LOC102700895 (auxin response factor 12)
- LOC102703441 (auxin response factor 23)
- LOC102705067 (auxin response factor 9)
- LOC102705075 (auxin response factor 14)
- LOC102706854 (auxin response factor 16)
- LOC102709287 (auxin response factor 19)
- LOC102711985 (auxin response factor 17)
- LOC102716558 (auxin response factor 25)
- LOC102717122 (auxin response factor 4)
- LOC102717533 (auxin response factor 18)
- LOC102719607 (auxin response factor 21)
- LOC102720948 (auxin response factor 6)
- OB01G18840
- OB01G35190
- OB01G40150
- OB02G13010
- OB02G32150
- OB04G25990
- OB04G37650
- OB05G33320
- OB09G15010
- OB10G20590
- OB12G20020

RNA biosynthesis > transcriptional regulation > B3  transcription factor superfamily > transcription factor (REM) (6):
LOC102705762, LOC102705443, LOC102719906, OB01G18700, LOC102714354, LOC102702286

RNA biosynthesis > transcriptional regulation > B3  transcription factor superfamily > transcription factor (RAV/NGATHA) (11):
- OB12G13420
- OB01G12610
- LOC102715544 (B3 domain-containing protein Os02g0683500)
- OB01G36520
- OB05G32250
- OB10G24100
- OB04G29740
- OB01G12600
- LOC102699438 (B3 domain-containing protein Os11g0156000)
- LOC102718995 (B3 domain-containing protein Os03g0120900)
- LOC102714929 (B3 domain-containing protein Os06g0107800-like)

RNA biosynthesis > transcriptional regulation > B3  transcription factor superfamily > transcription factor (LAV-VAL) (2):
LOC102713835, OB07G24510

RNA biosynthesis > transcriptional regulation > B3  transcription factor superfamily > transcription factor (LAV-ABI3) (4):
- OB01G50120
- LOC102710066 (B3 domain-containing protein LFL1)
- OB04G36540
- LOC102704633 (B3 domain-containing protein IDEF1-like)

Identifier: 15.5.5
Parent bin: RNA biosynthesis > transcriptional regulation
Child terms with annotated genes: RNA biosynthesis > transcriptional regulation > B3  transcription factor superfamily > transcription factor (ARF) (25); RNA biosynthesis > transcriptional regulation > B3  transcription factor superfamily > transcription factor (REM) (6); RNA biosynthesis > transcriptional regulation > B3  transcription factor superfamily > transcription factor (RAV/NGATHA) (11); RNA biosynthesis > transcriptional regulation > B3  transcription factor superfamily > transcription factor (LAV-VAL) (2); RNA biosynthesis > transcriptional regulation > B3  transcription factor superfamily > transcription factor (LAV-ABI3) (4)
